S-methyl-5'-thioadenosine degradation I

Organism: Fragaria vesca subsp. Vesca
Source: Fvesca_vescaCyc enzyme list, placed on PMN pathways by enzyme name (computationally predicted pathway/genome database)

Reaction steps:
1. S-methyl-5'-thioadenosine + H2O => 5-(methylsulfanyl)-D-ribose + adenine (EC 3.2.2.9, 3.2.2.16; METHYLTHIOADENOSINE-NUCLEOSIDASE-RXN)
   enzyme: 5'-methylthioadenosine nucleosidase, encoded by FvH4_2g35741, FvH4_1g05530, FvH4_2g02150
2. ATP + 5-(methylsulfanyl)-D-ribose => H+ + ADP + S-methyl-5-thio-α-D-ribose 1-phosphate (EC 2.7.1.100; 5-METHYLTHIORIBOSE-KINASE-RXN)
   enzyme: MTR kinase, encoded by FvH4_2g05040

Genes (4): FvH4_2g35741, FvH4_1g05530, FvH4_2g02150, FvH4_2g05040

Identifier: PWY-6754
Pathway class: S-methyl-5'-thioadenosine Degradation
Part of: L-methionine salvage cycle I (bacteria and plants); L-methionine salvage cycle II (plants)
Linked pathways: S-methyl-5'-thioadenosine -> spermine biosynthesis -> spermidine biosynthesis I
Evidence in the reference record: experimental
References: PMID 15557090

Summary (from the reference record of this pathway):
General Background S-methyl-5'-thioadenosine (MTA) is a side product in the biosynthesis of several important compounds. An important case is polyamine synthesis, where L-methionine is consumed through the utilization of S-adenosyl-L-methionine (SAM) in a reaction that releases MTA (see the pathway superpathway of polyamine biosynthesis II). MTA is a strong inhibitor of polyamine biosynthesis and transmethylation reactions, and its concentration needs to be tightly regulated. Another example is found in the pathogen Pseudomonas aeruginosa, where MTA is a by product in the synthesis of the autoinducer compounds PAI-1 and PAI-2 (see autoinducer AI-1 biosynthesis). To ensure that the pathways that produce MTA as a byproduct are not blocked, the organism must remove this compound. The most common way of achieving it is through the methionine salvage pathway, in which MTA is recycled through a series of reactions back to AMP and L-methionine. While the methionine salvage pathway is widely conserved, its initial steps, converting MTA to S-methyl-5-thio-α-D-ribose 1-phosphate, differ among microorganisms and plants (such as the bacteria Klebsiella pneumoniae [PMID 8694776] and Bacillus subtilis [PMID 12022921]), protozoans (such as Giardia intestinalis and Plasmodium falciparum [PMID 2854458]) and mammalian cells. The different routes employed by these organisms are described in the different pathways under S-methyl-5'-thioadenosine Degradation. About This Pathway This pathway is found mostly in bacteria and plants. In it MTA is degraded to S-methyl-5-thio-α-D-ribose 1-phosphate (MTRP) in two steps; MTA is initially cleaved to adenine and S-methyl-5-thio-D-ribose (MTR) by 5'-methylthioadenosine nucleosidase, followed by phosphorylation of MTR to MTRP by 5'-methylthioribose kinase.
